MapMan bin: Protein homeostasis > proteolysis > protease inhibitor activities > Serpin protease inhibitor
Species: Medicago truncatula
Database: MapMan bin assignment (PLAZA 5.0)
Identifier: 19.4.6.1
Parent bin: Protein homeostasis > proteolysis > protease inhibitor activities

Genes assigned to this bin (41):
Medtr2g045980, Medtr2g046030, Medtr2g046410, Medtr3g015620, Medtr3g015760, Medtr3g018740, Medtr3g018747, Medtr3g048000, Medtr3g099970, Medtr3g100010, Medtr3g100520, Medtr3g100990, Medtr3g100995, Medtr3g101010, Medtr3g101020, Medtr3g101030, Medtr3g101050, Medtr3g101080, Medtr3g101110, Medtr3g101130, Medtr3g101140, Medtr3g101150, Medtr3g101180, Medtr3g101190, Medtr3g101200,
Medtr3g102870, Medtr3g102920, Medtr3g111150, Medtr3g111160, Medtr3g114310, Medtr4g045707, Medtr4g088525, Medtr4g088535, Medtr7g047780, Medtr7g050750, Medtr7g050810, Medtr7g050830, Medtr7g451890, Medtr8g027395, Medtr8g027420, Medtr8g461160
